Reactions with no subsystem in Aeromonas bestiarum (part 3 of 3)
Subsystem of Aeromonas_bestiarum_S11_bc11_testmultiplegenomes (TheMEMOLab/SalmonMicrobialGenomeAtlas_SMGA), a genome-scale metabolic model of Aeromonas bestiarum. It holds 312 reactions and 259 genes.

reaction | equation | compartment | EC | gene rule | PMID
R_rxn10232: isoheptadecanoyl phosphatidylserine decarboxylase | 2 H+ + psi17 → CO2 + pei17 | cytosol | 4.1.1.65 | Aeromonas_bestiarum_S11_bc11__testmultiplegenomes.RAST.CDS.610 or Aeromonas_bestiarum_S11_bc11__testmultiplegenomes.RAST.CDS.3994 | -
R_rxn10227: anteisoheptadecanoyl CDPdiacylglycerol serine O phosphatidyltransferase | L-Serine + cdpdaihpdecg → 2 H+ + CMP + psai17 | cytosol | 2.7.8.8 | Aeromonas_bestiarum_S11_bc11__testmultiplegenomes.RAST.CDS.162 | -
R_rxn10233: anteisoheptadecanoyl phosphatidylserine decarboxylase | 2 H+ + psai17 → CO2 + peai17 | cytosol | 4.1.1.65 | Aeromonas_bestiarum_S11_bc11__testmultiplegenomes.RAST.CDS.3994 or Aeromonas_bestiarum_S11_bc11__testmultiplegenomes.RAST.CDS.610 | -
R_rxn10228: isotetradecanoyl CDPdiacylglycerol serine O phosphatidyltransferase | L-Serine + cdpditdecg → 2 H+ + CMP + psi14 | cytosol | 2.7.8.8 | Aeromonas_bestiarum_S11_bc11__testmultiplegenomes.RAST.CDS.162 | -
R_rxn10234: isotetradecanoyl phosphatidylserine decarboxylase | 2 H+ + psi14 → CO2 + pei14 | cytosol | 4.1.1.65 | Aeromonas_bestiarum_S11_bc11__testmultiplegenomes.RAST.CDS.3994 or Aeromonas_bestiarum_S11_bc11__testmultiplegenomes.RAST.CDS.610 | -
R_rxn10229: isopentadecanoyl CDPdiacylglycerol serine O phosphatidyltransferase | L-Serine + cdpdipdecg → 2 H+ + CMP + psi15 | cytosol | 2.7.8.8 | Aeromonas_bestiarum_S11_bc11__testmultiplegenomes.RAST.CDS.162 | -
R_rxn10235: isopentadecanoyl phosphatidylserine decarboxylase | 2 H+ + psi15 → CO2 + pei15 | cytosol | 4.1.1.65 | Aeromonas_bestiarum_S11_bc11__testmultiplegenomes.RAST.CDS.610 or Aeromonas_bestiarum_S11_bc11__testmultiplegenomes.RAST.CDS.3994 | -
R_rxn10230: anteisopentadecanoyl CDPdiacylglycerol serine O phosphatidyltransferase | L-Serine + cdpdaipdecg → 2 H+ + CMP + psai15 | cytosol | 2.7.8.8 | Aeromonas_bestiarum_S11_bc11__testmultiplegenomes.RAST.CDS.162 | -
R_rxn10236: anteisopentadecanoyl phosphatidylserine decarboxylase | 2 H+ + psai15 → CO2 + peai15 | cytosol | 4.1.1.65 | Aeromonas_bestiarum_S11_bc11__testmultiplegenomes.RAST.CDS.3994 or Aeromonas_bestiarum_S11_bc11__testmultiplegenomes.RAST.CDS.610 | -
R_rxn10231: isohexadecanoyl CDPdiacylglycerol serine O phosphatidyltransferase | L-Serine + cdpdihdecg → 2 H+ + CMP + psi16 | cytosol | 2.7.8.8 | Aeromonas_bestiarum_S11_bc11__testmultiplegenomes.RAST.CDS.162 | -
R_rxn10237: isohexadecanoyl phosphatidylserine decarboxylase | 2 H+ + psi16 → CO2 + pei16 | cytosol | 4.1.1.65 | Aeromonas_bestiarum_S11_bc11__testmultiplegenomes.RAST.CDS.3994 or Aeromonas_bestiarum_S11_bc11__testmultiplegenomes.RAST.CDS.610 | -
R_rxn08307: CDP diacylglycerol synthetase n C14 0 | CTP + 1,2-ditetradecanoyl-sn-glycerol 3-phosphate → H+ + Diphosphate + CDP-1,2-ditetradecanoylglycerol | cytosol | 2.7.7.41 | Aeromonas_bestiarum_S11_bc11__testmultiplegenomes.RAST.CDS.3684 | -
R_rxn08441: myristoyl CoA hydrolase | H2O + Tetradecanoyl-CoA (n-C14:0CoA) → H+ + CoA + Tetradecanoate (n-C14:0) | cytosol | 3.1.2.2 | Aeromonas_bestiarum_S11_bc11__testmultiplegenomes.RAST.CDS.1814 | -
R_rxn05460: 3 Oxooctodecanoyl ACP malonyl acyl carrier protein C acyltransferase decarboxylating | Palmitoyl-ACP (n-C16:0ACP) + Malonyl-[acyl-carrier protein] → CO2 + ACP + 3ooctdecACP | cytosol | 2.3.1.0 | Aeromonas_bestiarum_S11_bc11__testmultiplegenomes.RAST.CDS.2802 or Aeromonas_bestiarum_S11_bc11__testmultiplegenomes.RAST.CDS.2535 or Aeromonas_bestiarum_S11_bc11__testmultiplegenomes.RAST.CDS.3936 or Aeromonas_bestiarum_S11_bc11__testmultiplegenomes.RAST.CDS.3950 | -
R_rxn05461: 3 Hydroxyoctodecanoyl ACP NADP plus oxidoreductase | H+ + NADPH + 3ooctdecACP ⇌ NADP+ + 3hoctdecACP | cytosol | 1.1.1.0 | Aeromonas_bestiarum_S11_bc11__testmultiplegenomes.RAST.CDS.2537 | -
R_rxn05462: trans Octodec 2 enoyl ACP hydro lyase | 3hoctdecACP ⇌ H2O + Trans-octadec-2-enoyl-[acyl-carrier protein] | cytosol | 4.2.1.0 | Aeromonas_bestiarum_S11_bc11__testmultiplegenomes.RAST.CDS.3677 | -
R_rxn07979: 3 hydroxyacyl acyl carrier protein dehydratase n C18 0 | (R)-3-Hydroxyoctadecanoyl-[acyl-carrier protein] ⇌ H2O + Trans-octadec-2-enoyl-[acyl-carrier protein] | cytosol | 4.2.1.61 | Aeromonas_bestiarum_S11_bc11__testmultiplegenomes.RAST.CDS.3677 | -
R_rxn05557: iron III dicitrate transport via ABC system | ATP [cytosol] + H2O [cytosol] + 2 Citrate [extracellular space] + Iron (Fe3+) [extracellular space] → H+ [cytosol] + ADP [cytosol] + Phosphate [cytosol] + Iron (Fe3+) [cytosol] + 2 Citrate [cytosol] | several | - | Aeromonas_bestiarum_S11_bc11__testmultiplegenomes.RAST.CDS.2275 or (Aeromonas_bestiarum_S11_bc11__testmultiplegenomes.RAST.CDS.2277 or Aeromonas_bestiarum_S11_bc11__testmultiplegenomes.RAST.CDS.2687) or Aeromonas_bestiarum_S11_bc11__testmultiplegenomes.RAST.CDS.2686 | -
R_rxn05734: aldehyde dehydrogenase glyoxylate NAD | H2O + NAD+ + Glyoxylate ⇌ 2 H+ + NADH + Oxalate | cytosol | - | Aeromonas_bestiarum_S11_bc11__testmultiplegenomes.RAST.CDS.3610 or Aeromonas_bestiarum_S11_bc11__testmultiplegenomes.RAST.CDS.208 or Aeromonas_bestiarum_S11_bc11__testmultiplegenomes.RAST.CDS.3324 | -
R_rxn05735: aldehyde dehydrogenase aminoacetaldehyde NAD | H2O + NAD+ + Aminoacetaldehyde → 2 H+ + NADH + Glycine | cytosol | - | Aeromonas_bestiarum_S11_bc11__testmultiplegenomes.RAST.CDS.3610 or Aeromonas_bestiarum_S11_bc11__testmultiplegenomes.RAST.CDS.3324 or Aeromonas_bestiarum_S11_bc11__testmultiplegenomes.RAST.CDS.208 | -
R_rxn05759: hydrogen ferredoxin oxidoreductase | 2 H+ + 2 Reduced ferredoxin ⇌ Hydrogen + 2 Oxidized ferredoxin | cytosol | 1.12.7.2, 1.12.99.- | Aeromonas_bestiarum_S11_bc11__testmultiplegenomes.RAST.CDS.2013 or Aeromonas_bestiarum_S11_bc11__testmultiplegenomes.RAST.CDS.2012 or Aeromonas_bestiarum_S11_bc11__testmultiplegenomes.RAST.CDS.1015 | -
R_rxn05937: Ferredoxin NADP plus oxidoreductase | H+ + NADP+ + Reduced ferredoxin → NADPH + Oxidized ferredoxin | cytosol | 1.18.1.2 | Aeromonas_bestiarum_S11_bc11__testmultiplegenomes.RAST.CDS.1076 | -
R_rxn05938: pyruvate ferredoxin oxidoreductase | H+ + CO2 + Acetyl-CoA + Reduced ferredoxin → Pyruvate + CoA + Oxidized ferredoxin | cytosol | 1.2.7.1 | Aeromonas_bestiarum_S11_bc11__testmultiplegenomes.RAST.CDS.3339 or Aeromonas_bestiarum_S11_bc11__testmultiplegenomes.RAST.CDS.1527 | -
R_rxn06526: protein dithiol NADP plus oxidoreductase | NADP+ + prodthl ⇌ H+ + NADPH + prodslfd | cytosol | 1.8.1.8 | Aeromonas_bestiarum_S11_bc11__testmultiplegenomes.RAST.CDS.1151 | -
R_rxn07976: 3 hydroxyacyl acyl carrier protein dehydratase n C12 1 | (R)-3-hydroxy-cis-dodec-5-enoyl-[acyl-carrier protein] ⇌ H2O + Trans-3-cis-5-dodecenoyl-[acyl-carrier protein] | cytosol | 4.2.1.61 | Aeromonas_bestiarum_S11_bc11__testmultiplegenomes.RAST.CDS.2497 or Aeromonas_bestiarum_S11_bc11__testmultiplegenomes.RAST.CDS.3677 | -
R_rxn07977: 3 hydroxyacyl acyl carrier protein dehydratase n C14 1 | (R)-3-hydroxy-cis-myristol-7-eoyl-[acyl-carrier protein] ⇌ H2O + Trans-3-cis-7-myristoleoyl-[acyl-carrier protein] | cytosol | 4.2.1.61 | Aeromonas_bestiarum_S11_bc11__testmultiplegenomes.RAST.CDS.3677 or Aeromonas_bestiarum_S11_bc11__testmultiplegenomes.RAST.CDS.2497 | -
R_rxn07978: 3 hydroxyacyl acyl carrier protein dehydratase n C16 1 | (R)-3-hydroxy-cis-palm-9-eoyl-[acyl-carrier protein] ⇌ H2O + Trans-3-cis-9-palmitoleoyl-[acyl-carrier protein] | cytosol | 4.2.1.61 | Aeromonas_bestiarum_S11_bc11__testmultiplegenomes.RAST.CDS.2497 | -
R_rxn07980: 3 hydroxyacyl acyl carrier protein dehydratase n C18 1 | (R)-3-hydroxy-cis-vacc-11-enoyl-[acyl-carrier protein] ⇌ H2O + Trans-3-cis-11-vacceoyl-[acyl-carrier protein] | cytosol | 4.2.1.61 | Aeromonas_bestiarum_S11_bc11__testmultiplegenomes.RAST.CDS.2497 | -
R_rxn07981: 3 hydroxyacyl acyl carrier protein dehydratase n C4 0 | (3R)-3-Hydroxyacyl-[acyl-carrier protein] ⇌ H2O + But-2-enoyl-[acyl-carrier protein] | cytosol | 4.2.1.58 | Aeromonas_bestiarum_S11_bc11__testmultiplegenomes.RAST.CDS.2497 | -
R_rxn08073: N Acetyl D glucosamineanhydrousN Acetylmuramyl tripeptide amidase periplasm | H2O + N-Acetyl-D-glucosamine(anhydrous)N-Acetylmuramyl-tripeptide ⇌ L-alanine-D-glutamate-meso-2,6-diaminoheptanedioate + N-Acetyl-D-glucosamine(anhydrous)N-Acetylmuramic acid | cytosol | - | (Aeromonas_bestiarum_S11_bc11__testmultiplegenomes.RAST.CDS.1180 or Aeromonas_bestiarum_S11_bc11__testmultiplegenomes.RAST.CDS.866) or (Aeromonas_bestiarum_S11_bc11__testmultiplegenomes.RAST.CDS.1180 or Aeromonas_bestiarum_S11_bc11__testmultiplegenomes.RAST.CDS.1289) | -
R_rxn08123: anhydrous N Acetylmuramyl tripeptide amidase | H2O + 1,6-anhydrous-N-Acetylmuramyl-tripeptide ⇌ L-alanine-D-glutamate-meso-2,6-diaminoheptanedioate + 1,6-anhydrous-N-Acetylmuramate | cytosol | - | (Aeromonas_bestiarum_S11_bc11__testmultiplegenomes.RAST.CDS.1180 or Aeromonas_bestiarum_S11_bc11__testmultiplegenomes.RAST.CDS.866) or (Aeromonas_bestiarum_S11_bc11__testmultiplegenomes.RAST.CDS.1180 or Aeromonas_bestiarum_S11_bc11__testmultiplegenomes.RAST.CDS.1289) | -
R_rxn08124: anhydrous N Acetylmuramyl tetrapeptide amidase | H2O + 1,6-anhydrous-N-Acetylmuramyl-tetrapeptide ⇌ 1,6-anhydrous-N-Acetylmuramate + L-alanine-D-glutamate-meso-2,6-diaminoheptanedioate-D-alanine | cytosol | - | (Aeromonas_bestiarum_S11_bc11__testmultiplegenomes.RAST.CDS.866 or Aeromonas_bestiarum_S11_bc11__testmultiplegenomes.RAST.CDS.1180) or (Aeromonas_bestiarum_S11_bc11__testmultiplegenomes.RAST.CDS.1180 or Aeromonas_bestiarum_S11_bc11__testmultiplegenomes.RAST.CDS.1289) | -
R_rxn09360: UDP N acetylmuramate L alanyl gamma D glutamyl meso diaminopimelate D alanine ligase | ATP + UDP-N-acetylmuramate + L-alanine-D-glutamate-meso-2,6-diaminoheptanedioate-D-alanine → H+ + ADP + Phosphate + UDP-N-acetylmuramoyl-L-alanyl-D-gamma-glutamyl-meso-2,6-diaminopimelate-D-alanine | cytosol | - | Aeromonas_bestiarum_S11_bc11__testmultiplegenomes.RAST.CDS.4082 | -
R_rxn08136: 1 6 anhydrous N Acetylmuramate kinase | ATP + H2O + 1,6-anhydrous-N-Acetylmuramate → ADP + N-acetylmuramate 6-phosphate | cytosol | - | Aeromonas_bestiarum_S11_bc11__testmultiplegenomes.RAST.CDS.1584 | -
R_rxn08131: 4 amino 2 methyl 5 phosphomethylpyrimidine synthetase | H2O + NAD+ + 5-amino-1-(5-phospho-D-ribosyl)imidazole ⇌ 4 H+ + NADH + 2 Formate + 4-Amino-2-methyl-5-phosphomethylpyrimidine | cytosol | - | Aeromonas_bestiarum_S11_bc11__testmultiplegenomes.RAST.CDS.4478 | -
R_rxn08137: P1 P5 bis5 adenosylpentaphosphate nucleotidohydrolase ATP forming | H2O + P1,P5-Bis(5'-adenosyl) pentaphosphate ⇌ ATP + ADP | cytosol | 3.6.1.61 | Aeromonas_bestiarum_S11_bc11__testmultiplegenomes.RAST.CDS.1310 | -
R_rxn08172: L allo threonine dehydrogenase | NADP+ + L-Allo-threonine ⇌ H+ + NADPH + L-2-Amino-3-oxobutanoate | cytosol | - | Aeromonas_bestiarum_S11_bc11__testmultiplegenomes.RAST.CDS.4413 | -
R_rxn08294: diacylglycerol kinase n C12 0 | ATP + 1,2-Diacyl-sn-glycerol (didodecanoyl, n-C12:0) → ADP + 1,2-didodecanoyl-sn-glycerol 3-phosphate | cytosol | 2.7.1.107 | Aeromonas_bestiarum_S11_bc11__testmultiplegenomes.RAST.CDS.2002 | -
R_rxn08306: CDP diacylglycerol synthetase n C12 0 | CTP + 1,2-didodecanoyl-sn-glycerol 3-phosphate → H+ + Diphosphate + CDP-1,2-didodecanoylglycerol | cytosol | 2.7.7.41 | Aeromonas_bestiarum_S11_bc11__testmultiplegenomes.RAST.CDS.3684 | -
R_rxn08295: diacylglycerol kinase n C14 0 | ATP + 1,2-Diacyl-sn-glycerol (ditetradecanoyl, n-C14:0) → ADP + 1,2-ditetradecanoyl-sn-glycerol 3-phosphate | cytosol | 2.7.1.107 | Aeromonas_bestiarum_S11_bc11__testmultiplegenomes.RAST.CDS.2002 | -
R_rxn08296: diacylglycerol kinase n C14 1 | ATP + 1,2-Diacyl-sn-glycerol (ditetradec-7-enoyl, n-C14:1) → ADP + 1,2-ditetradec-7-enoyl-sn-glycerol 3-phosphate | cytosol | 2.7.1.107 | Aeromonas_bestiarum_S11_bc11__testmultiplegenomes.RAST.CDS.2002 | -
R_rxn08308: CDP diacylglycerol synthetase n C14 1 | CTP + 1,2-ditetradec-7-enoyl-sn-glycerol 3-phosphate → H+ + Diphosphate + CDP-1,2-ditetradec-7-enoylglycerol | cytosol | 2.7.7.41 | Aeromonas_bestiarum_S11_bc11__testmultiplegenomes.RAST.CDS.3684 | -
R_rxn08297: diacylglycerol kinase n C16 0 | ATP + 1,2-Diacyl-sn-glycerol (dihexadecanoyl, n-C16:0) → ADP + 1,2-dihexadecanoyl-sn-glycerol 3-phosphate | cytosol | 2.7.1.107 | Aeromonas_bestiarum_S11_bc11__testmultiplegenomes.RAST.CDS.2002 | -
R_rxn08309: CDP diacylglycerol synthetase n C16 0 | CTP + 1,2-dihexadecanoyl-sn-glycerol 3-phosphate → H+ + Diphosphate + CDP-1,2-dihexadecanoylglycerol | cytosol | 2.7.7.41 | Aeromonas_bestiarum_S11_bc11__testmultiplegenomes.RAST.CDS.3684 | -
R_rxn08298: diacylglycerol kinase n C16 1 | ATP + 1,2-Diacyl-sn-glycerol (dihexadec-9-enoyl, n-C16:1) → ADP + 1,2-dihexadec-9-enoyl-sn-glycerol 3-phosphate | cytosol | 2.7.1.107 | Aeromonas_bestiarum_S11_bc11__testmultiplegenomes.RAST.CDS.2002 | -
R_rxn08310: CDP diacylglycerol synthetase n C16 1 | CTP + 1,2-dihexadec-9-enoyl-sn-glycerol 3-phosphate → H+ + Diphosphate + CDP-1,2-dihexadec-9-enoylglycerol | cytosol | 2.7.7.41 | Aeromonas_bestiarum_S11_bc11__testmultiplegenomes.RAST.CDS.3684 | -
R_rxn08299: diacylglycerol kinase n C18 0 | ATP + 1,2-Diacyl-sn-glycerol (dioctadecanoyl, n-C18:0) → ADP + 1,2-dioctadecanoyl-sn-glycerol 3-phosphate | cytosol | 2.7.1.107 | Aeromonas_bestiarum_S11_bc11__testmultiplegenomes.RAST.CDS.2002 | -
R_rxn08442: fatty acid CoA thioesterase tetradecenoate | H2O + Tetradecenoyl-CoA;(2E)-Tetradecenoyl-CoA → 2 H+ + CoA + Tetradecenoate (n-C14:1) | cytosol | - | Aeromonas_bestiarum_S11_bc11__testmultiplegenomes.RAST.CDS.1814 | -
R_rxn08502: enterobactin FeIII binding spontaneous | Enterochelin + Iron (Fe3+) → Fe-enterobactin | extracellular space | - | unknown gene | -
R_rxn08667: Gp4G hydrolase | H2O + gppppg ⇌ 2 GDP | cytosol | - | Aeromonas_bestiarum_S11_bc11__testmultiplegenomes.RAST.CDS.1310 | -
R_rxn08708: LPS heptose kinase I LPS core synthesis | ATP + Heptosyl-heptosyl-kdo2-lipidA → 4 H+ + ADP + Phospho-heptosyl-heptosyl-kdo2-lipidA | cytosol | - | unknown gene | -
R_rxn08712: heptosyltransferase III LPS core synthesis | ADP-L-glycero-D-manno-heptose + Phospho-heptosyl-heptosyl-kdo2-lipidA → ADP + Heptosyl-phospho-heptosyl-heptosyl-kdo2-lipidA | cytosol | - | unknown gene | -
R_rxn08709: LPS heptose kinase II LPS core synthesis | ATP + Heptosyl-phospho-heptosyl-heptosyl-kdo2-lipidA → H+ + ADP + Phospho-heptosyl-phospho-heptosyl-heptosyl-kdo2-lipidA | cytosol | - | unknown gene | -
R_rxn08954: 3 deoxy D manno octulosonic acid transferase III LPS core biosynthesis | CMP-3-deoxy-D-manno-octulosonate + Phospho-heptosyl-phospho-heptosyl-heptosyl-kdo2-lipidA → H+ + CMP + Kdo-phospho-heptosyl-phospho-heptosyl-heptosyl-kdo2-lipidA | cytosol | - | unknown gene | -
R_rxn09225: rhamnosyltransferase I LPS core biosynthesis | 4 H+ + DTDP-L-rhamnose + Kdo-phospho-heptosyl-phospho-heptosyl-heptosyl-kdo2-lipidA → DTDP + Inner core oligosaccharide lipid A (E coli) | cytosol | - | unknown gene | -
R_rxn08618: glucosyltransferase I LPS core synthesis | UDPglucose + Inner core oligosaccharide lipid A (E coli) → 4 H+ + UDP + Glucosyl-inner core oligosaccharide lipid A | cytosol | - | unknown gene | -
R_rxn08583: galactosyltransferase I LPS core synthesis | UDPglucose + Glucosyl-inner core oligosaccharide lipid A → UDP + Galactosyl-glucosyl-inner core oligosaccharide lipid A | cytosol | - | unknown gene | -
R_rxn08619: glucosyltransferase II LPS core synthesis | UDPglucose + Galactosyl-glucosyl-inner core oligosaccharide lipid A → UDP + Glucosyl-galactosyl-glucosyl-inner core oligosaccharide lipid A | cytosol | - | unknown gene | -
R_rxn08620: glucosyltransferase III LPS core synthesis | UDPglucose + Glucosyl-galactosyl-glucosyl-inner core oligosaccharide lipid A → UDP + Glucosyl-glucosyl-galactosyl-glucosyl-inner core oligosaccharide lipid A | cytosol | - | unknown gene | -
R_rxn08713: heptosyltransferase IV LPS core synthesis | ADP-L-glycero-D-manno-heptose + Glucosyl-glucosyl-galactosyl-glucosyl-inner core oligosaccharide lipid A → ADP + Core oligosaccharide lipid A | cytosol | - | unknown gene | -
R_rxn08819: Lysophospholipase L2 2 acylglycerophosphotidate n C14 1 | H2O + 2-tetradec-7-enoyl-sn-glycerol 3-phosphate → 2 H+ + Glycerol 3-phosphate + Tetradecenoate (n-C14:1) | cytosol | 3.1.1.5 | Aeromonas_bestiarum_S11_bc11__testmultiplegenomes.RAST.CDS.2009 or Aeromonas_bestiarum_S11_bc11__testmultiplegenomes.RAST.CDS.451 | -
R_rxn08840: Lysophospholipase L2 2 acylglycerophosphoethanolamine n C14 1 | H2O + 2-Acyl-sn-glycero-3-phosphoethanolamine (n-C14:1) → H+ + Sn-Glycero-3-phosphoethanolamine + Tetradecenoate (n-C14:1) | cytosol | 3.1.1.5 | Aeromonas_bestiarum_S11_bc11__testmultiplegenomes.RAST.CDS.2009 or Aeromonas_bestiarum_S11_bc11__testmultiplegenomes.RAST.CDS.451 | -
R_rxn08847: Lysophospholipase L2 2 acylglycerophosphoglycerol n C14 1 | H2O + 2-Acyl-sn-glycero-3-phosphoglycerol (n-C14:1) → H+ + Tetradecenoate (n-C14:1) + Glycerophosphoglycerol | cytosol | 3.1.1.5 | Aeromonas_bestiarum_S11_bc11__testmultiplegenomes.RAST.CDS.2009 or Aeromonas_bestiarum_S11_bc11__testmultiplegenomes.RAST.CDS.451 | -
R_rxn08890: murein D D carboxypeptidase murein5px4p periplasm | H2O + Two disacharide linked murein units, pentapeptide crosslinked tetrapeptide (A2pm->D-ala) (middle of chain) ⇌ D-Alanine + Two disacharide linked murein units, tetrapeptide corsslinked tetrapeptide (A2pm->D-ala) (middle of chain) | cytosol | 3.4.16.4 | Aeromonas_bestiarum_S11_bc11__testmultiplegenomes.RAST.CDS.1444 or Aeromonas_bestiarum_S11_bc11__testmultiplegenomes.RAST.CDS.2963 | -
R_rxn08893: murein D D carboxypeptidase murein5p4p periplasm | H2O + Two linked disacharide pentapeptide and tetrapeptide murein units (uncrosslinked, middle of chain) ⇌ D-Alanine + Two linked disacharide tetrapeptide murein units (uncrosslinked, middle of chain) | cytosol | 3.4.16.4 | Aeromonas_bestiarum_S11_bc11__testmultiplegenomes.RAST.CDS.2963 or Aeromonas_bestiarum_S11_bc11__testmultiplegenomes.RAST.CDS.1444 | -
R_rxn08898: murein D D endopeptidase murein4px4px4p periplasm | H2O + Three disacharide linked murein units (tetrapeptide crosslinked tetrapeptide (A2pm->D-ala) & tetrapeptide corsslinked tetrapeptide (A2pm->D-ala)) (middle of chain) ⇌ Three disacharide linked murein units (tetrapeptide crosslinked tetrapeptide (A2pm->D-ala), one uncrosslinked tetrapaptide) (middle of chain) | cytosol | - | Aeromonas_bestiarum_S11_bc11__testmultiplegenomes.RAST.CDS.2963 or Aeromonas_bestiarum_S11_bc11__testmultiplegenomes.RAST.CDS.1444 | -
R_rxn09014: RXN0 5107c | H2O + DTTP → 2 H+ + Diphosphate + DTMP | cytosol | 3.6.1.- | Aeromonas_bestiarum_S11_bc11__testmultiplegenomes.RAST.CDS.1185 | -
R_rxn09176: polyphosphate kinase | ATP + Phosphate ⇌ ADP + Diphosphate | cytosol | 2.7.4.1 | Aeromonas_bestiarum_S11_bc11__testmultiplegenomes.RAST.CDS.1896 | -
R_rxn09240: Sulfate adenyltransferase | ATP + H2O + GTP + Sulfate → H+ + Phosphate + Diphosphate + GDP + Adenosine 5'-phosphosulfate | cytosol | - | Aeromonas_bestiarum_S11_bc11__testmultiplegenomes.RAST.CDS.4099 and Aeromonas_bestiarum_S11_bc11__testmultiplegenomes.RAST.CDS.4100 | -
R_rxn09265: Spermidine acetyltransferase N8 | Acetyl-CoA + Spermidine → H+ + CoA + N8-Acetylspermidine | cytosol | 2.3.1.57 | Aeromonas_bestiarum_S11_bc11__testmultiplegenomes.RAST.CDS.2023 | -
R_rxn09992: 6 phospho beta glucosidase | H2O + salc6p → D-Glucose 6-phosphate + 2 Hydroxymethyl phenol | cytosol | - | Aeromonas_bestiarum_S11_bc11__testmultiplegenomes.RAST.CDS.2396 or Aeromonas_bestiarum_S11_bc11__testmultiplegenomes.RAST.CDS.929 or Aeromonas_bestiarum_S11_bc11__testmultiplegenomes.RAST.CDS.3795 | -
R_rxn10060: NAD kinase dTTP | NAD+ + DTTP → H+ + NADP+ + DTDP | cytosol | 2.7.1.23 | Aeromonas_bestiarum_S11_bc11__testmultiplegenomes.RAST.CDS.1737 | -
R_rxn10126: succinate dehyrdogenase | FADH2 + Ubiquinone-8 → H+ + FAD + Ubiquinol-8 | cytosol | - | Aeromonas_bestiarum_S11_bc11__testmultiplegenomes.RAST.CDS.2797 or Aeromonas_bestiarum_S11_bc11__testmultiplegenomes.RAST.CDS.2796 | -
R_rxn10253: isoheptadecanoyl Diacylglycerol kinase | ATP + 12dihdglyc ⇌ ADP + pai17 | cytosol | 2.7.1.107 | Aeromonas_bestiarum_S11_bc11__testmultiplegenomes.RAST.CDS.2002 | -
R_rxn10220: isoheptadecanoyl phosphatidate cytidylyltransferase | CTP + pai17 → H+ + Diphosphate + cdpdihpdecg | cytosol | 2.7.7.41 | Aeromonas_bestiarum_S11_bc11__testmultiplegenomes.RAST.CDS.3684 | -
R_rxn10254: anteisoheptadecanoyl Diacylglycerol kinase | ATP + 12daihdglyc ⇌ ADP + paai17 | cytosol | 2.7.1.107 | Aeromonas_bestiarum_S11_bc11__testmultiplegenomes.RAST.CDS.2002 | -
R_rxn10221: anteisoheptadecanoyl phosphatidate cytidylyltransferase | CTP + paai17 → H+ + Diphosphate + cdpdaihpdecg | cytosol | 2.7.7.41 | Aeromonas_bestiarum_S11_bc11__testmultiplegenomes.RAST.CDS.3684 | -
R_rxn10255: isotetradecanoyl Diacylglycerol kinase | ATP + 12ditdglyc ⇌ ADP + pai14 | cytosol | 2.7.1.107 | Aeromonas_bestiarum_S11_bc11__testmultiplegenomes.RAST.CDS.2002 | -
R_rxn10222: isotetradecanoyl phosphatidate cytidylyltransferase | CTP + pai14 → H+ + Diphosphate + cdpditdecg | cytosol | 2.7.7.41 | Aeromonas_bestiarum_S11_bc11__testmultiplegenomes.RAST.CDS.3684 | -
R_rxn10256: isopentadecanoyl Diacylglycerol kinase | ATP + 12dipdglyc ⇌ ADP + pai15 | cytosol | 2.7.1.107 | Aeromonas_bestiarum_S11_bc11__testmultiplegenomes.RAST.CDS.2002 | -
R_rxn10223: isopentadecanoyl phosphatidate cytidylyltransferase | CTP + pai15 → H+ + Diphosphate + cdpdipdecg | cytosol | 2.7.7.41 | Aeromonas_bestiarum_S11_bc11__testmultiplegenomes.RAST.CDS.3684 | -
R_rxn10257: anteisopentadecanoyl Diacylglycerol kinase | ATP + 12daipdglyc ⇌ ADP + paai15 | cytosol | 2.7.1.107 | Aeromonas_bestiarum_S11_bc11__testmultiplegenomes.RAST.CDS.2002 | -
R_rxn10224: anteisopentadecanoyl phosphatidate cytidylyltransferase | CTP + paai15 → H+ + Diphosphate + cdpdaipdecg | cytosol | 2.7.7.41 | Aeromonas_bestiarum_S11_bc11__testmultiplegenomes.RAST.CDS.3684 | -
R_rxn10258: isohexadecanoyl Diacylglycerol kinase | ATP + 12dixdglyc → ADP + pai16 | cytosol | 2.7.1.107 | Aeromonas_bestiarum_S11_bc11__testmultiplegenomes.RAST.CDS.2002 | -
R_rxn10225: isohexadecanoyl phosphatidate cytidylyltransferase | CTP + pai16 → H+ + Diphosphate + cdpdihdecg | cytosol | 2.7.7.41 | Aeromonas_bestiarum_S11_bc11__testmultiplegenomes.RAST.CDS.3684 | -
R_rxn11663: 4 phosphonooxythreonine NAD oxidoreductase | NAD+ + O-Phospho-4-hydroxy-L-threonine → CO2 + NADH + 3a2opp | cytosol | 1.1.1.262 | Aeromonas_bestiarum_S11_bc11__testmultiplegenomes.RAST.CDS.1313 | -
R_rxn11944: Methyltransferase | S-Adenosyl-L-methionine + thglu → H+ + S-Adenosyl-L-homocysteine + 5mthglu | cytosol | 2.1.1.- | Aeromonas_bestiarum_S11_bc11__testmultiplegenomes.RAST.CDS.2769 | -
R_rxn12638: methionyl aminopeptidase | H2O + Glycylproline → Glycine + L-Proline | cytosol | - | Aeromonas_bestiarum_S11_bc11__testmultiplegenomes.RAST.CDS.3690 or Aeromonas_bestiarum_S11_bc11__testmultiplegenomes.RAST.CDS.3133 or Aeromonas_bestiarum_S11_bc11__testmultiplegenomes.RAST.CDS.2488 or Aeromonas_bestiarum_S11_bc11__testmultiplegenomes.RAST.CDS.4224 or Aeromonas_bestiarum_S11_bc11__testmultiplegenomes.RAST.CDS.3133 or (Aeromonas_bestiarum_S11_bc11__testmultiplegenomes.RAST.CDS.2120 or Aeromonas_bestiarum_S11_bc11__testmultiplegenomes.RAST.CDS.2119) | -
R_rxn13741: proline oxidase | L-Proline + Ubiquinone-8 → H+ + 1-Pyrroline-5-carboxylate + Ubiquinol-8 | cytosol | 1.5.1.2 | Aeromonas_bestiarum_S11_bc11__testmultiplegenomes.RAST.CDS.1141 | -
R_rxn12643: RXN0 6979c | H2O + L alaninylleucine → L-Alanine + L-Leucine | cytosol | 3.4.13.18 | Aeromonas_bestiarum_S11_bc11__testmultiplegenomes.RAST.CDS.3690 or Aeromonas_bestiarum_S11_bc11__testmultiplegenomes.RAST.CDS.3133 or Aeromonas_bestiarum_S11_bc11__testmultiplegenomes.RAST.CDS.2488 or Aeromonas_bestiarum_S11_bc11__testmultiplegenomes.RAST.CDS.4224 or Aeromonas_bestiarum_S11_bc11__testmultiplegenomes.RAST.CDS.3133 or (Aeromonas_bestiarum_S11_bc11__testmultiplegenomes.RAST.CDS.2120 or Aeromonas_bestiarum_S11_bc11__testmultiplegenomes.RAST.CDS.2119) | -
R_rxn13782: Protein biosynthesis | → proteinsynth | cytosol | - | (Aeromonas_bestiarum_S11_bc11__testmultiplegenomes.RAST.CDS.1074 and Aeromonas_bestiarum_S11_bc11__testmultiplegenomes.RAST.CDS.126 and Aeromonas_bestiarum_S11_bc11__testmultiplegenomes.RAST.CDS.114 and Aeromonas_bestiarum_S11_bc11__testmultiplegenomes.RAST.CDS.127 and Aeromonas_bestiarum_S11_bc11__testmultiplegenomes.RAST.CDS.2556 and Aeromonas_bestiarum_S11_bc11__testmultiplegenomes.RAST.CDS.2541 and Aeromonas_bestiarum_S11_bc11__testmultiplegenomes.RAST.CDS.2871 and Aeromonas_bestiarum_S11_bc11__testmultiplegenomes.RAST.CDS.1045 and Aeromonas_bestiarum_S11_bc11__testmultiplegenomes.RAST.CDS.121 and Aeromonas_bestiarum_S11_bc11__testmultiplegenomes.RAST.CDS.3311 and Aeromonas_bestiarum_S11_bc11__testmultiplegenomes.RAST.CDS.2812 and (Aeromonas_bestiarum_S11_bc11__testmultiplegenomes.RAST.CDS.3988 or Aeromonas_bestiarum_S11_bc11__testmultiplegenomes.RAST.CDS.3987) and Aeromonas_bestiarum_S11_bc11__testmultiplegenomes.RAST.CDS.1026 and (Aeromonas_bestiarum_S11_bc11__testmultiplegenomes.RAST.CDS.533 or Aeromonas_bestiarum_S11_bc11__testmultiplegenomes.RAST.CDS.2811) and Aeromonas_bestiarum_S11_bc11__testmultiplegenomes.RAST.CDS.672 and Aeromonas_bestiarum_S11_bc11__testmultiplegenomes.RAST.CDS.282 and Aeromonas_bestiarum_S11_bc11__testmultiplegenomes.RAST.CDS.194 and Aeromonas_bestiarum_S11_bc11__testmultiplegenomes.RAST.CDS.136 and Aeromonas_bestiarum_S11_bc11__testmultiplegenomes.RAST.CDS.283 and Aeromonas_bestiarum_S11_bc11__testmultiplegenomes.RAST.CDS.2452 and Aeromonas_bestiarum_S11_bc11__testmultiplegenomes.RAST.CDS.2455 and Aeromonas_bestiarum_S11_bc11__testmultiplegenomes.RAST.CDS.414 and Aeromonas_bestiarum_S11_bc11__testmultiplegenomes.RAST.CDS.2453 and Aeromonas_bestiarum_S11_bc11__testmultiplegenomes.RAST.CDS.1042 and Aeromonas_bestiarum_S11_bc11__testmultiplegenomes.RAST.CDS.129 and Aeromonas_bestiarum_S11_bc11__testmultiplegenomes.RAST.CDS.1409 and Aeromonas_bestiarum_S11_bc11__testmultiplegenomes.RAST.CDS.123 and Aeromonas_bestiarum_S11_bc11__testmultiplegenomes.RAST.CDS.124 and Aeromonas_bestiarum_S11_bc11__testmultiplegenomes.RAST.CDS.132 and Aeromonas_bestiarum_S11_bc11__testmultiplegenomes.RAST.CDS.137 and Aeromonas_bestiarum_S11_bc11__testmultiplegenomes.RAST.CDS.1073 and Aeromonas_bestiarum_S11_bc11__testmultiplegenomes.RAST.CDS.130 and Aeromonas_bestiarum_S11_bc11__testmultiplegenomes.RAST.CDS.112 and Aeromonas_bestiarum_S11_bc11__testmultiplegenomes.RAST.CDS.787 and Aeromonas_bestiarum_S11_bc11__testmultiplegenomes.RAST.CDS.116 and Aeromonas_bestiarum_S11_bc11__testmultiplegenomes.RAST.CDS.314 and Aeromonas_bestiarum_S11_bc11__testmultiplegenomes.RAST.CDS.315 and Aeromonas_bestiarum_S11_bc11__testmultiplegenomes.RAST.CDS.128 and Aeromonas_bestiarum_S11_bc11__testmultiplegenomes.RAST.CDS.115 and Aeromonas_bestiarum_S11_bc11__testmultiplegenomes.RAST.CDS.4226 and Aeromonas_bestiarum_S11_bc11__testmultiplegenomes.RAST.CDS.671 and Aeromonas_bestiarum_S11_bc11__testmultiplegenomes.RAST.CDS.3917 and Aeromonas_bestiarum_S11_bc11__testmultiplegenomes.RAST.CDS.3689 and Aeromonas_bestiarum_S11_bc11__testmultiplegenomes.RAST.CDS.131 and Aeromonas_bestiarum_S11_bc11__testmultiplegenomes.RAST.CDS.2450 and Aeromonas_bestiarum_S11_bc11__testmultiplegenomes.RAST.CDS.119 and Aeromonas_bestiarum_S11_bc11__testmultiplegenomes.RAST.CDS.2126 and Aeromonas_bestiarum_S11_bc11__testmultiplegenomes.RAST.CDS.1029 and Aeromonas_bestiarum_S11_bc11__testmultiplegenomes.RAST.CDS.125 and Aeromonas_bestiarum_S11_bc11__testmultiplegenomes.RAST.CDS.4233 and Aeromonas_bestiarum_S11_bc11__testmultiplegenomes.RAST.CDS.581 and Aeromonas_bestiarum_S11_bc11__testmultiplegenomes.RAST.CDS.662 and Aeromonas_bestiarum_S11_bc11__testmultiplegenomes.RAST.CDS.134 and (Aeromonas_bestiarum_S11_bc11__testmultiplegenomes.RAST.CDS.1516 or Aeromonas_bestiarum_S11_bc11__testmultiplegenomes.RAST.CDS.464) and Aeromonas_bestiarum_S11_bc11__testmultiplegenomes.RAST.CDS.3351 and Aeromonas_bestiarum_S11_bc11__testmultiplegenomes.RAST.CDS.2454 and (Aeromonas_bestiarum_S11_bc11__testmultiplegenomes.RAST.CDS.1586 or Aeromonas_bestiarum_S11_bc11__testmultiplegenomes.RAST.CDS.935) and Aeromonas_bestiarum_S11_bc11__testmultiplegenomes.RAST.CDS.135 and Aeromonas_bestiarum_S11_bc11__testmultiplegenomes.RAST.CDS.1299 and Aeromonas_bestiarum_S11_bc11__testmultiplegenomes.RAST.CDS.1075 and Aeromonas_bestiarum_S11_bc11__testmultiplegenomes.RAST.CDS.133 and Aeromonas_bestiarum_S11_bc11__testmultiplegenomes.RAST.CDS.120 and Aeromonas_bestiarum_S11_bc11__testmultiplegenomes.RAST.CDS.1199 and Aeromonas_bestiarum_S11_bc11__testmultiplegenomes.RAST.CDS.1298 and Aeromonas_bestiarum_S11_bc11__testmultiplegenomes.RAST.CDS.122 and Aeromonas_bestiarum_S11_bc11__testmultiplegenomes.RAST.CDS.1979 and Aeromonas_bestiarum_S11_bc11__testmultiplegenomes.RAST.CDS.788 and Aeromonas_bestiarum_S11_bc11__testmultiplegenomes.RAST.CDS.1454 and Aeromonas_bestiarum_S11_bc11__testmultiplegenomes.RAST.CDS.661 and Aeromonas_bestiarum_S11_bc11__testmultiplegenomes.RAST.CDS.118) or Aeromonas_bestiarum_S11_bc11__testmultiplegenomes.RAST.CDS.3655 or Aeromonas_bestiarum_S11_bc11__testmultiplegenomes.RAST.CDS.2570 or Aeromonas_bestiarum_S11_bc11__testmultiplegenomes.RAST.CDS.660 or Aeromonas_bestiarum_S11_bc11__testmultiplegenomes.RAST.CDS.663 | -
R_rxn13783: DNA replication | → dnarep | cytosol | - | Aeromonas_bestiarum_S11_bc11__testmultiplegenomes.RAST.CDS.3261 or (Aeromonas_bestiarum_S11_bc11__testmultiplegenomes.RAST.CDS.2446 and Aeromonas_bestiarum_S11_bc11__testmultiplegenomes.RAST.CDS.3673 and Aeromonas_bestiarum_S11_bc11__testmultiplegenomes.RAST.CDS.1811 and Aeromonas_bestiarum_S11_bc11__testmultiplegenomes.RAST.CDS.1812 and (Aeromonas_bestiarum_S11_bc11__testmultiplegenomes.RAST.CDS.3636 or Aeromonas_bestiarum_S11_bc11__testmultiplegenomes.RAST.CDS.3635) and Aeromonas_bestiarum_S11_bc11__testmultiplegenomes.RAST.CDS.418 and Aeromonas_bestiarum_S11_bc11__testmultiplegenomes.RAST.CDS.683 and Aeromonas_bestiarum_S11_bc11__testmultiplegenomes.RAST.CDS.2639 and Aeromonas_bestiarum_S11_bc11__testmultiplegenomes.RAST.CDS.419 and Aeromonas_bestiarum_S11_bc11__testmultiplegenomes.RAST.CDS.421 and Aeromonas_bestiarum_S11_bc11__testmultiplegenomes.RAST.CDS.1599 and Aeromonas_bestiarum_S11_bc11__testmultiplegenomes.RAST.CDS.532 and (Aeromonas_bestiarum_S11_bc11__testmultiplegenomes.RAST.CDS.2530 or Aeromonas_bestiarum_S11_bc11__testmultiplegenomes.RAST.CDS.2531) and Aeromonas_bestiarum_S11_bc11__testmultiplegenomes.RAST.CDS.1452) or Aeromonas_bestiarum_S11_bc11__testmultiplegenomes.RAST.CDS.2415 or Aeromonas_bestiarum_S11_bc11__testmultiplegenomes.RAST.CDS.4225 or Aeromonas_bestiarum_S11_bc11__testmultiplegenomes.RAST.CDS.1201 | -
R_rxn13784: RNA transcription | → rnatrans | cytosol | - | Aeromonas_bestiarum_S11_bc11__testmultiplegenomes.RAST.CDS.1405 and (Aeromonas_bestiarum_S11_bc11__testmultiplegenomes.RAST.CDS.665 or Aeromonas_bestiarum_S11_bc11__testmultiplegenomes.RAST.CDS.664) and Aeromonas_bestiarum_S11_bc11__testmultiplegenomes.RAST.CDS.1202 and Aeromonas_bestiarum_S11_bc11__testmultiplegenomes.RAST.CDS.2803 and Aeromonas_bestiarum_S11_bc11__testmultiplegenomes.RAST.CDS.413 and Aeromonas_bestiarum_S11_bc11__testmultiplegenomes.RAST.CDS.113 and Aeromonas_bestiarum_S11_bc11__testmultiplegenomes.RAST.CDS.1166 and (Aeromonas_bestiarum_S11_bc11__testmultiplegenomes.RAST.CDS.664 or Aeromonas_bestiarum_S11_bc11__testmultiplegenomes.RAST.CDS.665) | -
R_rxn13827: enterochelin synthase | 3 (2,3-Dihydroxybenzoyl)adenylate + 3 L-seryl-AMP ⇌ 9 H+ + 6 AMP + Enterochelin | cytosol | - | Aeromonas_bestiarum_S11_bc11__testmultiplegenomes.RAST.CDS.2276 | -
R_rxn16615: 4 amino 4 deoxy alpha L arabinopyranosyl ditrans octacis undecaprenyl phosphate lipid IVA 4 amino 4 deoxy beta L arabinopyranosyltransferase | 2,3,2'3'-Tetrakis(beta-hydroxymyristoyl)-D-glucosaminyl-1,6-beta-D-glucosamine 1,4'-bisphosphate + Undecaprenyl phosphate alpha-L-Ara4N ⇌ (2Z,6Z,10Z,14Z,18Z,22Z,26Z,30Z,34E,38E)-3,7,11,15,19,23,27,31,35,39,43-undecamethyltetratetraconta-2,6,10,14,18,22,26,30,34,38,42-undecaen-1-yl phosphate + Lipid IIA | cytosol | 2.4.2.43 | Aeromonas_bestiarum_S11_bc11__testmultiplegenomes.RAST.CDS.1369 | -
R_rxn23589: RXN 13329c | Ammonium + Glyoxylate → H2O + imogly | cytosol | - | unknown gene | -
R_rxn03976: reduced riboflavin NADP plus oxidoreductase | NADP+ + Reduced riboflavin ⇌ 2 H+ + Riboflavin + NADPH | cytosol | 1.5.1.30, 1.5.1.41 | Aeromonas_bestiarum_S11_bc11__testmultiplegenomes.RAST.CDS.339 | -
R_rxn08521: reduced riboflavin NAD plus oxidoreductase | 2 H+ + Riboflavin + NADH ⇌ NAD+ + Reduced riboflavin | cytosol | 1.5.1.30, 1.5.1.41 | Aeromonas_bestiarum_S11_bc11__testmultiplegenomes.RAST.CDS.339 | -
R_rxn06672: biotin carboxyl carrier protein carbon dioxide ligase ADP forming | ATP + Bicarbonate + Holocarboxylase (biotin covalent bound to Lys residue of apoC) → H+ + ADP + Phosphate + Apocarboxylase (Lys residue) | cytosol | 6.3.4.14 | Aeromonas_bestiarum_S11_bc11__testmultiplegenomes.RAST.CDS.3897 and Aeromonas_bestiarum_S11_bc11__testmultiplegenomes.RAST.CDS.655 and Aeromonas_bestiarum_S11_bc11__testmultiplegenomes.RAST.CDS.3898 | -
R_rxn06673: Acetyl CoA carbon dioxide ligase ADP forming | Acetyl-CoA + Apocarboxylase (Lys residue) → Malonyl CoA + Holocarboxylase (biotin covalent bound to Lys residue of apoC) | cytosol | 6.4.1.2 | Aeromonas_bestiarum_S11_bc11__testmultiplegenomes.RAST.CDS.2066 and Aeromonas_bestiarum_S11_bc11__testmultiplegenomes.RAST.CDS.3672 | -